# Protein export - Brachyspira hampsonii
KEGG pathway bhp03060
Organism: Brachyspira hampsonii (Prokaryotes > Bacteria > Spirochaetota > Brachyspira)
The steps and any description are KEGG's general ones. This genome's genes are matched to them by orthology.
Class: Genetic Information Processing > Folding, sorting and degradation

The protein export is the active transport of proteins from the cytoplasm to the exterior of the cell, or to the periplasmic compartment in Gram-negative bacteria. The sec dependent pathway is the general protein export system that transports newly synthesized proteins into or across the cell membrane. The translocation channel is formed from a conserved trimeric membrane protein complex, called the Sec61/SecY complex. The twin-arginine translocation (Tat) pathway is another protein transport system that transports folded proteins in bacteria, archaea, and chloroplasts. Many Tat systems comprise three functionally different membrane proteins, TatA, TatB, and TatC, but TatA and TatE seem to have overlapping functions, with TatA having by far the more important role.

Genes:
BHAMNSH16_05390: preprotein translocase subunit SecY [K03076]
BHAMNSH16_04525: preprotein translocase subunit SecE [K03073]
BHAMNSH16_11560: preprotein translocase subunit SecG [K03075]
BHAMNSH16_09710: protein-export membrane protein SecD [K03072]
BHAMNSH16_09705: protein-export membrane protein SecF [K03074]
BHAMNSH16_09715: preprotein translocase subunit YajC [K03210]
BHAMNSH16_05825: hypothetical protein [K03217]
BHAMNSH16_02345: preprotein translocase subunit SecA [K03070; EC 7.4.2.8]
BHAMNSH16_08790: signal recognition particle protein [K03106; EC 3.6.5.4]
BHAMNSH16_02225: signal recognition particle-docking protein FtsY [K03110]
BHAMNSH16_02310: signal peptidase I [K03100; EC 3.4.21.89]
BHAMNSH16_02880: signal peptidase I [K03100; EC 3.4.21.89]
BHAMNSH16_10765: S26 family signal peptidase [K03100; EC 3.4.21.89]
BHAMNSH16_08185: signal peptidase II [K03101; EC 3.4.23.36]
